Protein glycosylation in Pseudokineococcus lusitanus

Class: Protein modification. Proteins placed by automatic annotation (unreviewed entries).

Other members. Genes: EDC03_2251 (A0A3N1HKF1)
